# Phenylalanine, tyrosine and tryptophan biosynthesis - Capsicum annuum (peppers)
KEGG pathway cann00400
Organism: Capsicum annuum (peppers) (Eukaryotes > Plants > Eudicots > Nightshade family)
Projected from a reference pathway through KEGG orthologs, so not all of it need apply to this organism.
Class: Metabolism > Amino acid metabolism

Shikimate pathway, phosphoenolpyruvate + erythrose-4P => chorismate (module M00022, complete in this genome)
1) Phosphoenolpyruvate + D-Erythrose 4-phosphate => 2-Dehydro-3-deoxy-D-arabino-heptonate 7-phosphate. Phosphoenolpyruvate + D-Erythrose 4-phosphate + H2O <=> 2-Dehydro-3-deoxy-D-arabino-heptonate 7-phosphate + Orthophosphate (R01826, EC 2.5.1.54). Catalysed by 3-deoxy-7-phosphoheptulonate synthase: 107867463, 107840059, 107849503, 107850308.
2) 2-Dehydro-3-deoxy-D-arabino-heptonate 7-phosphate => 3-Dehydroquinate. 2-Dehydro-3-deoxy-D-arabino-heptonate 7-phosphate <=> 3-Dehydroquinate + Orthophosphate (R03083, EC 4.2.3.4). Catalysed by 3-dehydroquinate synthase: 107859855.
3) 3-Dehydroquinate <=> 3-Dehydroshikimate. 3-Dehydroquinate <=> 3-Dehydroshikimate + H2O (R03084, EC 4.2.1.10). Catalysed by 3-dehydroquinate dehydratase / shikimate dehydrogenase: 107845710, 107875208, 107842508.
4) 3-Dehydroshikimate <=> Shikimate. Shikimate + NADP+ <=> 3-Dehydroshikimate + NADPH + H+ (R02413, EC 1.1.1.25). Catalysed by 3-dehydroquinate dehydratase / shikimate dehydrogenase: 107845710, 107875208, 107842508.
5) Shikimate => Shikimate 3-phosphate. ATP + Shikimate <=> ADP + Shikimate 3-phosphate (R02412, EC 2.7.1.71). Catalysed by shikimate kinase: 107851510.
6) Shikimate 3-phosphate <=> 5-O-(1-Carboxyvinyl)-3-phosphoshikimate. Phosphoenolpyruvate + Shikimate 3-phosphate <=> Orthophosphate + 5-O-(1-Carboxyvinyl)-3-phosphoshikimate (R03460, EC 2.5.1.19). Catalysed by 3-phosphoshikimate 1-carboxyvinyltransferase: 107873029.
7) 5-O-(1-Carboxyvinyl)-3-phosphoshikimate => Chorismate. 5-O-(1-Carboxyvinyl)-3-phosphoshikimate <=> Chorismate + Orthophosphate (R01714, EC 4.2.3.5). Catalysed by chorismate synthase: 107870324, 107870325.

Tryptophan biosynthesis, chorismate => tryptophan (module M00023, complete in this genome)
1) Chorismate => Anthranilate. Chorismate + Ammonia <=> Anthranilate + Pyruvate + H2O (R00985, EC 4.1.3.27). Catalysed by anthranilate synthase component I: 107858956; anthranilate synthase component II: 107840825. Alternatively: Chorismate + L-Glutamine <=> Anthranilate + Pyruvate + L-Glutamate (R00986, EC 4.1.3.27). Catalysed by anthranilate synthase component I: 107858956; anthranilate synthase component II: 107840825.
2) Anthranilate <=> N-(5-Phospho-D-ribosyl)anthranilate. N-(5-Phospho-D-ribosyl)anthranilate + Diphosphate <=> Anthranilate + 5-Phospho-alpha-D-ribose 1-diphosphate (R01073, EC 2.4.2.18). Catalysed by anthranilate phosphoribosyltransferase: 107861975, 107862538, 107875902.
3) N-(5-Phospho-D-ribosyl)anthranilate <=> 1-(2-Carboxyphenylamino)-1-deoxy-D-ribulose 5-phosphate (R03509, EC 5.3.1.24). Catalysed by phosphoribosylanthranilate isomerase: 107859273.
4) 1-(2-Carboxyphenylamino)-1-deoxy-D-ribulose 5-phosphate <=> Indoleglycerol phosphate. 1-(2-Carboxyphenylamino)-1-deoxy-D-ribulose 5-phosphate <=> Indoleglycerol phosphate + CO2 + H2O (R03508, EC 4.1.1.48). Catalysed by indole-3-glycerol phosphate synthase: 107862615.
5) Indoleglycerol phosphate <=> L-Tryptophan. L-Serine + Indoleglycerol phosphate <=> L-Tryptophan + D-Glyceraldehyde 3-phosphate + H2O (R02722, EC 4.2.1.20). Catalysed by tryptophan synthase alpha chain: 107839528, 124894888; tryptophan synthase beta chain: 107856308, 107845489, 107845682; tryptophan synthase beta chain: 107850964.

Phenylalanine biosynthesis, chorismate => arogenate => phenylalanine (module M00910, complete in this genome)
1) Chorismate <=> Prephenate (R01715, EC 5.4.99.5). Catalysed by chorismate mutase: 107867808, 107860495.
2) Prephenate => L-Arogenate. Oxaloacetate + L-Arogenate <=> L-Aspartate + Prephenate (R01731, EC 2.6.1.78). Catalysed by bifunctional aspartate aminotransferase and glutamate/aspartate-prephenate aminotransferase: 107851006. Alternatively: L-Arogenate + 2-Oxoglutarate <=> Prephenate + L-Glutamate (R07276, EC 2.6.1.79). Catalysed by bifunctional aspartate aminotransferase and glutamate/aspartate-prephenate aminotransferase: 107851006.
3) L-Arogenate => L-Phenylalanine. L-Arogenate <=> L-Phenylalanine + H2O + CO2 (R00691, EC 4.2.1.51, 4.2.1.91). Catalysed by arogenate/prephenate dehydratase: 107847911, 107848320, 107875636, 107859592.

Phenylalanine biosynthesis, chorismate => phenylpyruvate => phenylalanine (module M00024, partly present)
1) Chorismate <=> Prephenate. Reaction R01715 (107867808, 107860495), as in step 1 of module M00910.
2) Prephenate => Phenylpyruvate. Prephenate <=> Phenylpyruvate + H2O + CO2 (R01373, EC 4.2.1.51, 4.2.1.91). Catalysed by arogenate/prephenate dehydratase: 107847911, 107848320, 107875636, 107859592.
3) Phenylpyruvate <=> L-Phenylalanine. L-Phenylalanine + 2-Oxoglutarate <=> Phenylpyruvate + L-Glutamate (R00694, EC 2.6.1.1, 2.6.1.5, 2.6.1.9). Catalysed by aspartate aminotransferase, chloroplastic: 107838948; tyrosine aminotransferase: 107866734, 107878340, 107848959, 107878341, 107878342, 107845345, 107849753, 107851104; histidinol-phosphate aminotransferase: 107853897; aspartate aminotransferase, cytoplasmic: 107839125; aspartate aminotransferase, mitochondrial: 107878424, 107845928; bifunctional aspartate aminotransferase and glutamate/aspartate-prephenate aminotransferase: 107851006.

Further reactions
  3-(4-Hydroxyphenyl)pyruvate <=> L-Tyrosine. L-Tyrosine + 2-Oxoglutarate <=> 3-(4-Hydroxyphenyl)pyruvate + L-Glutamate (R00734, EC 2.6.1.1, 2.6.1.5, 2.6.1.9). Catalysed by aspartate aminotransferase, chloroplastic: 107838948; tyrosine aminotransferase: 107866734, 107878340, 107848959, 107878341, 107878342, 107845345, 107849753, 107851104; histidinol-phosphate aminotransferase: 107853897; aspartate aminotransferase, cytoplasmic: 107839125; aspartate aminotransferase, mitochondrial: 107878424, 107845928; bifunctional aspartate aminotransferase and glutamate/aspartate-prephenate aminotransferase: 107851006.
  L-Arogenate => L-Tyrosine. L-Arogenate + NADP+ <=> L-Tyrosine + CO2 + NADPH + H+ (R00733, EC 1.3.1.78). Catalysed by arogenate dehydrogenase (NADP+), plant: 107876377, 107856230, 107873327, 107842110.
  Indoleglycerol phosphate <=> Indole. Indoleglycerol phosphate <=> Indole + D-Glyceraldehyde 3-phosphate (R02340, EC 4.2.1.20). Catalysed by tryptophan synthase alpha chain: 107839528, 124894888; tryptophan synthase beta chain: 107856308, 107845489, 107845682; tryptophan synthase beta chain: 107850964.
  Indole => L-Tryptophan. L-Serine + Indole <=> L-Tryptophan + H2O (R00674, EC 4.2.1.20). Catalysed by tryptophan synthase alpha chain: 107839528, 124894888; tryptophan synthase beta chain: 107856308, 107845489, 107845682; tryptophan synthase beta chain: 107850964.

Modules complete in this genome
  Shikimate pathway, phosphoenolpyruvate + erythrose-4P => chorismate (M00022)
  Tryptophan biosynthesis, chorismate => tryptophan (M00023)
  Tyrosine biosynthesis, chorismate => arogenate => tyrosine (M00040)
  Phenylalanine biosynthesis, chorismate => arogenate => phenylalanine (M00910)
